Thiamine metabolism - Microcella daejeonensis
KEGG pathway mdb00730
Organism: Microcella daejeonensis (Prokaryotes > Bacteria > Actinomycetota > Microcella)
Genes are placed on KEGG's reference pathway by orthology. The organism may not use every step.
Class: Metabolism > Metabolism of cofactors and vitamins

Reactions:
* Thiamin monophosphate => Thiamin diphosphate. ATP + Thiamin monophosphate <=> ADP + Thiamin diphosphate (R00617, EC 2.7.4.16). Catalysed by thiamine-monophosphate kinase: thiL (OVN18_01300).
* Thiamin monophosphate => Thiamine. Thiamin monophosphate + H2O <=> Thiamine + Orthophosphate (R02135, EC 3.1.3.100). Catalysed by ribosome biogenesis GTPase / thiamine phosphate phosphatase: rsgA (OVN18_08085), rsgA (OVN18_09730).
* Thiamin diphosphate => Thiamin monophosphate. Thiamin diphosphate + H2O <=> Thiamin monophosphate + Orthophosphate (R00615, EC 3.6.1.-). Catalysed by ribosome biogenesis GTPase / thiamine phosphate phosphatase: rsgA.
* Thiamin diphosphate => Thiamin triphosphate. Thiamin diphosphate + ADP <=> Thiamin triphosphate + AMP (R11319, EC 2.7.4.3). Catalysed by adenylate kinase: OVN18_06675.
* D-Glyceraldehyde 3-phosphate + Pyruvate => 1-Deoxy-D-xylulose 5-phosphate. Pyruvate + D-Glyceraldehyde 3-phosphate <=> 1-Deoxy-D-xylulose 5-phosphate + CO2 (R05636, EC 2.2.1.7). Catalysed by 1-deoxy-D-xylulose-5-phosphate synthase: dxs (OVN18_11475).
* [Enzyme]-cysteine + L-Cysteine => [Enzyme]-S-sulfanylcysteine. [Enzyme]-cysteine + L-Cysteine <=> [Enzyme]-S-sulfanylcysteine + L-Alanine (R07460, EC 2.8.1.7). Catalysed by cysteine desulfurase: OVN18_09115, OVN18_11050.
